EMBL GEMs Clostridium puniceum DSM 2619: Transport, Inner Membrane
Organism: Clostridium puniceum DSM 2619
98 reactions and 54 genes.
The model file names no subsystems; reactions are grouped by the subsystem or pathway that their identifiers have in BiGG, VMH, KEGG or MetaCyc, so a group may be only a fragment of its pathway.

- 1,2-Diacyl-sn-glycerol (didodecanoyl, n-C12:0) [periplasm] -> 1,2-Diacyl-sn-glycerol (didodecanoyl, n-C12:0) [cytosol]. 1,2 diacylglycerol transport via flipping (periplasm to cytoplasm, n-C12:0), no gene assigned.
- 1,2-Diacyl-sn-glycerol (ditetradecanoyl, n-C14:0) [periplasm] -> 1,2-Diacyl-sn-glycerol (ditetradecanoyl, n-C14:0) [cytosol]. 1,2 diacylglycerol transport via flipping (periplasm to cytoplasm, n-C14:0), no gene assigned.
- 1,2-Diacyl-sn-glycerol (dihexadecanoyl, n-C16:0) [periplasm] -> 1,2-Diacyl-sn-glycerol (dihexadecanoyl, n-C16:0) [cytosol]. 1,2 diacylglycerol transport via flipping (periplasm to cytoplasm, n-C16:0), no gene assigned.
- 1,2-Diacyl-sn-glycerol (dihexadec-9-enoyl, n-C16:1) [periplasm] -> 1,2-Diacyl-sn-glycerol (dihexadec-9-enoyl, n-C16:1) [cytosol]. 1,2 diacylglycerol transport via flipping (periplasm to cytoplasm, n-C16:1), no gene assigned.
- 1,2-Diacyl-sn-glycerol (dioctadecanoyl, n-C18:0) [periplasm] -> 1,2-Diacyl-sn-glycerol (dioctadecanoyl, n-C18:0) [cytosol]. 1,2 diacylglycerol transport via flipping (periplasm to cytoplasm, n-C18:0), no gene assigned.
- 1,2-Diacyl-sn-glycerol (dioctadec-11-enoyl, n-C18:1) [periplasm] -> 1,2-Diacyl-sn-glycerol (dioctadec-11-enoyl, n-C18:1) [cytosol]. 1,2 diacylglycerol transport via flipping (periplasm to cytoplasm, n-C18:1), no gene assigned.
- 2-dodecanoyl-sn-glycerol 3-phosphate [periplasm] -> 2-dodecanoyl-sn-glycerol 3-phosphate [cytosol]. 2-Acyl-sn-glycero-3-phosphatidate (n-C12:0) transporter via facilitated diffusion (periplasm), no gene assigned.
- 2-Acyl-sn-glycero-3-phosphoethanolamine (n-C12:0) [periplasm] -> 2-Acyl-sn-glycero-3-phosphoethanolamine (n-C12:0) [cytosol]. 2-Acyl-sn-glycero-3-phosphoethanolamine (n-C12:0) transporter via facilitated diffusion (periplasm), no gene assigned.
- 2-Acyl-sn-glycero-3-phosphoethanolamine (n-C14:0) [periplasm] -> 2-Acyl-sn-glycero-3-phosphoethanolamine (n-C14:0) [cytosol]. 2-Acyl-sn-glycero-3-phosphoethanolamine (n-C14:0) transporter via facilitated diffusion (periplasm), no gene assigned.
- 2-Acyl-sn-glycero-3-phosphoethanolamine (n-C14:1) [periplasm] -> 2-Acyl-sn-glycero-3-phosphoethanolamine (n-C14:1) [cytosol]. 2-Acyl-sn-glycero-3-phosphoethanolamine (n-C14:1) transporter via facilitated diffusion (periplasm), no gene assigned.
- 2-Acyl-sn-glycero-3-phosphoethanolamine (n-C16:0) [periplasm] -> 2-Acyl-sn-glycero-3-phosphoethanolamine (n-C16:0) [cytosol]. 2-Acyl-sn-glycero-3-phosphoethanolamine (n-C16:0) transporter via facilitated diffusion (periplasm), no gene assigned.
- 2-Acyl-sn-glycero-3-phosphoethanolamine (n-C16:1) [periplasm] -> 2-Acyl-sn-glycero-3-phosphoethanolamine (n-C16:1) [cytosol]. 2-Acyl-sn-glycero-3-phosphoethanolamine (n-C16:1) transporter via facilitated diffusion (periplasm), no gene assigned.
- 2-Acyl-sn-glycero-3-phosphoethanolamine (n-C18:0) [periplasm] -> 2-Acyl-sn-glycero-3-phosphoethanolamine (n-C18:0) [cytosol]. 2-Acyl-sn-glycero-3-phosphoethanolamine (n-C18:0) transporter via facilitated diffusion (periplasm), no gene assigned.
- 2-Acyl-sn-glycero-3-phosphoethanolamine (n-C18:1) [periplasm] -> 2-Acyl-sn-glycero-3-phosphoethanolamine (n-C18:1) [cytosol]. 2-Acyl-sn-glycero-3-phosphoethanolamine (n-C18:1) transporter via facilitated diffusion (periplasm), no gene assigned.
- 2-Acyl-sn-glycero-3-phosphoglycerol (n-C14:0) [periplasm] -> 2-Acyl-sn-glycero-3-phosphoglycerol (n-C14:0) [cytosol]. 2-Acyl-sn-glycero-3-phosphoglycerol (n-C14:0) transporter via facilitated diffusion (periplasm), no gene assigned.
- 2-Acyl-sn-glycero-3-phosphoglycerol (n-C16:0) [periplasm] -> 2-Acyl-sn-glycero-3-phosphoglycerol (n-C16:0) [cytosol]. 2-Acyl-sn-glycero-3-phosphoglycerol (n-C16:0) transporter via facilitated diffusion (periplasm), no gene assigned.
- 2-Acyl-sn-glycero-3-phosphoglycerol (n-C16:1) [periplasm] -> 2-Acyl-sn-glycero-3-phosphoglycerol (n-C16:1) [cytosol]. 2-Acyl-sn-glycero-3-phosphoglycerol (n-C16:1) transporter via facilitated diffusion (periplasm), no gene assigned.
- 2-Acyl-sn-glycero-3-phosphoglycerol (n-C18:0) [periplasm] -> 2-Acyl-sn-glycero-3-phosphoglycerol (n-C18:0) [cytosol]. 2-Acyl-sn-glycero-3-phosphoglycerol (n-C18:0) transporter via facilitated diffusion (periplasm), no gene assigned.
- 2-Acyl-sn-glycero-3-phosphoglycerol (n-C18:1) [periplasm] -> 2-Acyl-sn-glycero-3-phosphoglycerol (n-C18:1) [cytosol]. 2-Acyl-sn-glycero-3-phosphoglycerol (n-C18:1) transporter via facilitated diffusion (periplasm), no gene assigned.
- H+ [periplasm] + 2-Dehydro-D-gluconate [periplasm] -> H+ [cytosol] + 2-Dehydro-D-gluconate [cytosol]. 2DHGLCNkt tpp, no gene assigned.
- H+ [periplasm] + 4-Hydroxybenzaldehyde [periplasm] -> H+ [cytosol] + 4-Hydroxybenzaldehyde [cytosol]. 4-hydroxybenzoaldehyde transport in via proton symport  (periplasm), no gene assigned.
- H+ [periplasm] + 4-Hydroxyphenylacetate [periplasm] -> H+ [cytosol] + 4-Hydroxyphenylacetate [cytosol]. 4 hydroxyphenylacetate transport in via proton symport periplasm, encoded by WP_077847561.1.
- Phosphoenolpyruvate [cytosol] + N-Acetyl-D-glucosamine [periplasm] -> N-Acetyl-D-glucosamine 6-phosphate [cytosol] + Pyruvate [cytosol]. N-Acetyl-D-glucosamine transport via PEP:Pyr PTS  (periplasm), encoded by WP_077847961.1 and WP_077849698.1.
- Adenine [periplasm] + H+ [periplasm] <-> Adenine [cytosol] + H+ [cytosol]. Adenine transport via proton symport (reversible) (periplasm), encoded by WP_077849715.1.
- ATP [cytosol] + H2O [cytosol] + D-Alanyl-D-alanine [periplasm] -> ADP [cytosol] + D-Alanyl-D-alanine [cytosol] + H+ [cytosol] + Phosphate [cytosol]. D-alanyl-D-alanine (DalaDala) transport via ABC system (periplasm), encoded by (WP_077845352.1 and WP_077846024.1 and WP_077846768.1 and WP_077849280.1 and WP_077849281.1) or (WP_077845352.1 and WP_077846768.1 and WP_077848034.1 and WP_077849280.1 and WP_077849281.1).
- ATP [cytosol] + H2O [cytosol] + Aerobactin [periplasm] -> ADP [cytosol] + Aerobactin [cytosol] + H+ [cytosol] + Phosphate [cytosol]. Aerobactin transport via ABC system (periplasm), no gene assigned.
- ATP [cytosol] + H2O [cytosol] + L-Arginine [periplasm] -> ADP [cytosol] + L-Arginine [cytosol] + H+ [cytosol] + Phosphate [cytosol]. L-arginine transport via ABC system (periplasm) (EC 3.6.3.21), encoded by WP_077845604.1 and WP_077848947.1.
- Phosphoenolpyruvate [cytosol] + L-Ascorbate [periplasm] -> L-ascorbate-6-phosphate [cytosol] + Pyruvate [cytosol]. L-ascorbate transport via PEP:Pyr PTS (periplasm), no gene assigned.
- Butyrate (n-C4:0) [periplasm] + Sodium [periplasm] -> Butyrate (n-C4:0) [cytosol] + Sodium [cytosol]. Butyrate transport via sodium symport (periplasm), no gene assigned.
- H+ [periplasm] + Benzaldehyde [periplasm] -> H+ [cytosol] + Benzaldehyde [cytosol]. Benzaldehyde transport in via proton symport (periplasm), no gene assigned.
- Phosphoenolpyruvate [cytosol] + Cellobiose [extracellular space] -> Pyruvate [cytosol] + 6pgg c [cytosol]. Cellobiose transport via PEPPyr PTS, encoded by (WP_077845511.1 and WP_077847479.1 and WP_077849698.1) or (WP_077845511.1 and WP_077846495.1 and WP_077848627.1 and WP_077849358.1 and WP_077849698.1).
- CO2 [periplasm] <-> CO2 [cytosol]. CO2 transporter via diffusion (periplasm), spontaneous (no gene).
- ATP [cytosol] + H2O [cytosol] + Chromate [periplasm] -> ADP [cytosol] + H+ [cytosol] + Phosphate [cytosol] + Chromate [cytosol]. Chromate transport via ABC system (periplasm), encoded by WP_077846507.1 and WP_077846508.1 and WP_077846509.1 and WP_077846510.1.
- H+ [periplasm] + D Arabinose [cytosol] -> H+ [cytosol] + D Arabinose [periplasm]. D-arabinose transport via proton antiport (periplasm), encoded by WP_077846973.1.
- Ethanol [periplasm] <-> Ethanol [cytosol]. Ethanol reversible transport via diffusion (periplasm), spontaneous (no gene).
- GTP [cytosol] + H2O [cytosol] + Fe2+ [periplasm] -> Fe2+ [cytosol] + GDP [cytosol] + H+ [cytosol] + Phosphate [cytosol]. Iron (II) transport via ABC system (GTP) (periplasm), encoded by WP_077849014.1.
- GTP [cytosol] + H2O [cytosol] + Fe3+ [periplasm] -> Fe3+ [cytosol] + GDP [cytosol] + H+ [cytosol] + Phosphate [cytosol]. Iron (III) transport via ABC system (GTP) (periplasm), encoded by WP_077849014.1.
- ATP [cytosol] + Enterochelin [cytosol] + H2O [cytosol] -> ADP [cytosol] + H+ [cytosol] + Phosphate [cytosol] + Enterochelin [periplasm]. Enterochelin transport2 via ABC system periplasm, encoded by WP_077847976.1.
- Phosphoenolpyruvate [cytosol] + D-Fructose [periplasm] -> D-Fructose 6-phosphate [cytosol] + Pyruvate [cytosol]. Fructose transport via PEP:Pyr PTS (f6p generating) (periplasm), encoded by WP_077849600.1 and WP_077849601.1 and WP_077849602.1 and WP_077849698.1.
- ATP [cytosol] + H2O [cytosol] + D-Galactose [periplasm] -> ADP [cytosol] + D-Galactose [cytosol] + H+ [cytosol] + Phosphate [cytosol]. D-galactose transport via ABC system (periplasm) (EC 3.6.3.17), encoded by (WP_077845427.1 and WP_077845428.1 and WP_077845429.1) or (WP_077845428.1 and WP_077845429.1 and WP_077848435.1).
- D-Galactonate [periplasm] + H+ [periplasm] -> D-Galactonate [cytosol] + H+ [cytosol]. D-galactonate transport via proton symport (periplasm), encoded by WP_077847534.1.
- D-Galactarate [periplasm] + H+ [periplasm] <-> D-Galactarate [cytosol] + H+ [cytosol]. D-galactarte transport via proton symport, reversible (periplasm), encoded by WP_077847534.1.
- ATP [cytosol] + H2O [cytosol] + D-Glucose [periplasm] -> ADP [cytosol] + D-Glucose [cytosol] + H+ [cytosol] + Phosphate [cytosol]. D-glucose transport via ABC system (periplasm) (EC 3.6.3.17), encoded by (WP_077845427.1 and WP_077845428.1 and WP_077845429.1) or (WP_077845428.1 and WP_077845429.1 and WP_077848435.1).
- Phosphoenolpyruvate [cytosol] + D-Glucose [periplasm] -> D-Glucose 6-phosphate [cytosol] + Pyruvate [cytosol]. D-glucose transport via PEP:Pyr PTS (periplasm), encoded by (WP_077847961.1 and WP_077849698.1) or (WP_077849600.1 and WP_077849601.1 and WP_077849602.1 and WP_077849698.1).
- D-Glucarate [periplasm] + H+ [periplasm] <-> D-Glucarate [cytosol] + H+ [cytosol]. D-glucarate transport via proton symport, reversible (periplasm), encoded by WP_077847534.1.
- (R)-Glycerate [periplasm] + H+ [periplasm] <-> (R)-Glycerate [cytosol] + H+ [cytosol]. D-glycerate transport via proton symport, reversible (periplasm), encoded by WP_077847534.1.
- Guanine [periplasm] + H+ [periplasm] -> Guanine [cytosol] + H+ [cytosol]. Guanine transport in via proton symport (periplasm), encoded by WP_077849715.1.
- H2O [periplasm] <-> H2O [cytosol]. H2O transport via diffusion (periplasm), spontaneous (no gene).
- H2 [periplasm] <-> H2 [cytosol]. Hydrogen transport diffusion (periplasm), spontaneous (no gene).
- ATP [cytosol] + H2O [cytosol] + L-Histidine [periplasm] -> ADP [cytosol] + H+ [cytosol] + L-Histidine [cytosol] + Phosphate [cytosol]. L-histidine transport via ABC system (periplasm) (EC 3.6.3.21), encoded by WP_077845604.1 and WP_077848947.1.
- H+ [periplasm] + L-Histidine [periplasm] <-> H+ [cytosol] + L-Histidine [cytosol]. L-histidine reversible transport via proton symport (periplasm), encoded by WP_077849553.1.
- H+ [periplasm] + Hypoxanthine [periplasm] -> H+ [cytosol] + Hypoxanthine [cytosol]. Hypoxanthine transport in via proton symport (periplasm), encoded by WP_077849715.1.
- ATP [cytosol] + H2O [cytosol] + L-Lysine [periplasm] -> ADP [cytosol] + H+ [cytosol] + L-Lysine [cytosol] + Phosphate [cytosol]. L-lysine transport via ABC system (periplasm) (EC 3.6.3.21), encoded by WP_077845604.1 and WP_077848947.1.
- Phosphoenolpyruvate [cytosol] + 2(alpha-D-Mannosyl)-D-glycerate [periplasm] -> 2(alpha-D-Mannosyl-6-phosphate)-D-glycerate [cytosol] + Pyruvate [cytosol]. 2-O-alpha-mannosyl-D-glycerate transport via PEP:Pyr PTS (periplasm), no gene assigned.
- H+ [periplasm] + Melibiose [periplasm] -> H+ [cytosol] + Melibiose [cytosol]. Melibiose transport in via symport (periplasm), encoded by WP_077847565.1 or WP_077849767.1.
- Methanol [periplasm] <-> Methanol [cytosol]. Methanol reversible transport via diffusion (periplasm), spontaneous (no gene).
- Formate [cytosol] + Oxalate [periplasm] <-> Oxalate [cytosol] + Formate [periplasm]. Oxalate:Formate antiporter (periplasm), encoded by WP_077848055.1.
- ATP [cytosol] + H2O [cytosol] + 1,2-didodecanoyl-sn-glycerol 3-phosphate [cytosol] -> ADP [cytosol] + H+ [cytosol] + Phosphate [cytosol] + 1,2-didodecanoyl-sn-glycerol 3-phosphate [periplasm]. Phosphatidate transport via ABC system (n-C12:0, periplasm), encoded by WP_077845408.1 or WP_077848639.1.
- ATP [cytosol] + H2O [cytosol] + 1,2-ditetradecanoyl-sn-glycerol 3-phosphate [cytosol] -> ADP [cytosol] + H+ [cytosol] + Phosphate [cytosol] + 1,2-ditetradecanoyl-sn-glycerol 3-phosphate [periplasm]. Phosphatidate transport via ABC system (n-C14:0, periplasm), encoded by WP_077845408.1 or WP_077848639.1.
- ATP [cytosol] + H2O [cytosol] + 1,2-dihexadecanoyl-sn-glycerol 3-phosphate [cytosol] -> ADP [cytosol] + H+ [cytosol] + Phosphate [cytosol] + 1,2-dihexadecanoyl-sn-glycerol 3-phosphate [periplasm]. Phosphatidate transport via ABC system (n-C16:0, periplasm), encoded by WP_077845408.1 or WP_077848639.1.
- ATP [cytosol] + H2O [cytosol] + 1,2-dioctadecanoyl-sn-glycerol 3-phosphate [cytosol] -> ADP [cytosol] + H+ [cytosol] + Phosphate [cytosol] + 1,2-dioctadecanoyl-sn-glycerol 3-phosphate [periplasm]. Phosphatidate transport via ABC system (n-C18:0, periplasm), encoded by WP_077845408.1 or WP_077848639.1.
- Sodium [periplasm] + Phenylacetic acid [periplasm] <-> Sodium [cytosol] + Phenylacetic acid [cytosol]. Phenylacetic acid transport via sodium symport MSF, no gene assigned.
- ATP [cytosol] + H2O [cytosol] + Phosphatidylethanolamine (didodecanoyl, n-C12:0) [cytosol] -> ADP [cytosol] + H+ [cytosol] + Phosphate [cytosol] + Phosphatidylethanolamine (didodecanoyl, n-C12:0) [periplasm]. Phosphatidylethanolamine transport via ABC system (n-C12:0, periplasm), encoded by WP_077845408.1 or WP_077848639.1 or WP_077848956.1.
- ATP [cytosol] + H2O [cytosol] + Phosphatidylethanolamine (ditetradecanoyl, n-C14:0) [cytosol] -> ADP [cytosol] + H+ [cytosol] + Phosphate [cytosol] + Phosphatidylethanolamine (ditetradecanoyl, n-C14:0) [periplasm]. Phosphatidylethanolamine transport via ABC system (n-C14:0, periplasm), encoded by WP_077845408.1 or WP_077848639.1.
- ATP [cytosol] + H2O [cytosol] + Phosphatidylethanolamine (ditetradec-7-enoyl, n-C14:1) [cytosol] -> ADP [cytosol] + H+ [cytosol] + Phosphate [cytosol] + Phosphatidylethanolamine (ditetradec-7-enoyl, n-C14:1) [periplasm]. Phosphatidylethanolamine transport via ABC system (n-C14:1, periplasm), encoded by WP_077845408.1 or WP_077848639.1.
- ATP [cytosol] + H2O [cytosol] + Phosphatidylethanolamine (dihexadecanoyl, n-C16:0) [cytosol] -> ADP [cytosol] + H+ [cytosol] + Phosphate [cytosol] + Phosphatidylethanolamine (dihexadecanoyl, n-C16:0) [periplasm]. Phosphatidylethanolamine transport via ABC system (n-C16:0, periplasm), encoded by WP_077845408.1 or WP_077848639.1 or WP_077848956.1.
- ATP [cytosol] + H2O [cytosol] + Phosphatidylethanolamine (dihexadec-9enoyl, n-C16:1) [cytosol] -> ADP [cytosol] + H+ [cytosol] + Phosphate [cytosol] + Phosphatidylethanolamine (dihexadec-9enoyl, n-C16:1) [periplasm]. Phosphatidylethanolamine transport via ABC system (n-C16:1, periplasm), encoded by WP_077845408.1 or WP_077848639.1 or WP_077848956.1.
- ATP [cytosol] + H2O [cytosol] + Phosphatidylethanolamine (dioctadecanoyl, n-C18:0) [cytosol] -> ADP [cytosol] + H+ [cytosol] + Phosphate [cytosol] + Phosphatidylethanolamine (dioctadecanoyl, n-C18:0) [periplasm]. Phosphatidylethanolamine transport via ABC system (n-C18:0, periplasm), encoded by WP_077845408.1 or WP_077848639.1 or WP_077848956.1.
- ATP [cytosol] + H2O [cytosol] + Phosphatidylethanolamine (dioctadec-11-enoyl, n-C18:1) [cytosol] -> ADP [cytosol] + H+ [cytosol] + Phosphate [cytosol] + Phosphatidylethanolamine (dioctadec-11-enoyl, n-C18:1) [periplasm]. Phosphatidylethanolamine transport via ABC system (n-C18:1, periplasm), encoded by WP_077845408.1 or WP_077848639.1 or WP_077848956.1.
- ATP [cytosol] + H2O [cytosol] + Phosphatidylglycerol (didodecanoyl, n-C12:0) [cytosol] -> ADP [cytosol] + H+ [cytosol] + Phosphate [cytosol] + Phosphatidylglycerol (didodecanoyl, n-C12:0) [periplasm]. Phosphatidylglycerol transport via ABC system (n-C12:0, periplasm), encoded by WP_077845408.1 or WP_077848639.1.
- ATP [cytosol] + H2O [cytosol] + Phosphatidylglycerol (ditetradecanoyl, n-C14:0) [cytosol] -> ADP [cytosol] + H+ [cytosol] + Phosphate [cytosol] + Phosphatidylglycerol (ditetradecanoyl, n-C14:0) [periplasm]. Phosphatidylglycerol transport via ABC system (n-C14:0, periplasm), encoded by WP_077845408.1 or WP_077848639.1.
- ATP [cytosol] + H2O [cytosol] + Phosphatidylglycerol (dihexadecanoyl, n-C16:0) [cytosol] -> ADP [cytosol] + H+ [cytosol] + Phosphate [cytosol] + Phosphatidylglycerol (dihexadecanoyl, n-C16:0) [periplasm]. Phosphatidylglycerol transport via ABC system (n-C16:0, periplasm), encoded by WP_077845408.1 or WP_077848639.1.
- ATP [cytosol] + H2O [cytosol] + Phosphatidylglycerol (dihexadec-9-enoyl, n-C16:1) [cytosol] -> ADP [cytosol] + H+ [cytosol] + Phosphate [cytosol] + Phosphatidylglycerol (dihexadec-9-enoyl, n-C16:1) [periplasm]. Phosphatidylglycerol transport via ABC system (n-C16:1, periplasm), encoded by WP_077845408.1 or WP_077848639.1.
- ATP [cytosol] + H2O [cytosol] + Phosphatidylglycerol (dioctadecanoyl, n-C18:0) [cytosol] -> ADP [cytosol] + H+ [cytosol] + Phosphate [cytosol] + Phosphatidylglycerol (dioctadecanoyl, n-C18:0) [periplasm]. Phosphatidylglycerol transport via ABC system (n-C18:0, periplasm), encoded by WP_077845408.1 or WP_077848639.1.
- ATP [cytosol] + H2O [cytosol] + Phosphatidylglycerol (dioctadec-11-enoyl, n-C18:1) [cytosol] -> ADP [cytosol] + H+ [cytosol] + Phosphate [cytosol] + Phosphatidylglycerol (dioctadec-11-enoyl, n-C18:1) [periplasm]. Phosphatidylglycerol transport via ABC system (n-C18:1, periplasm), encoded by WP_077845408.1 or WP_077848639.1.
- ATP [cytosol] + H2O [cytosol] + Phosphatidylglycerophosphate (didodecanoyl, n-C12:0) [cytosol] -> ADP [cytosol] + H+ [cytosol] + Phosphate [cytosol] + Phosphatidylglycerophosphate (didodecanoyl, n-C12:0) [periplasm]. Phosphatidylglycerophosphate transport via ABC system (n-C12:0, periplasm), encoded by WP_077845408.1 or WP_077848639.1 or WP_077848956.1.
- ATP [cytosol] + H2O [cytosol] + Phosphatidylglycerophosphate (ditetradecanoyl, n-C14:0) [cytosol] -> ADP [cytosol] + H+ [cytosol] + Phosphate [cytosol] + Phosphatidylglycerophosphate (ditetradecanoyl, n-C14:0) [periplasm]. Phosphatidylglycerophosphate transport via ABC system (n-C14:0, periplasm), encoded by WP_077845408.1 or WP_077848639.1.
- ATP [cytosol] + H2O [cytosol] + Phosphatidylglycerophosphate (dihexadecanoyl, n-C16:0) [cytosol] -> ADP [cytosol] + H+ [cytosol] + Phosphate [cytosol] + Phosphatidylglycerophosphate (dihexadecanoyl, n-C16:0) [periplasm]. Phosphatidylglycerophosphate transport via ABC system (n-C16:0, periplasm), encoded by WP_077845408.1 or WP_077848639.1 or WP_077848956.1.
- ATP [cytosol] + H2O [cytosol] + Phosphatidylglycerophosphate (dihexadec-9-enoyl, n-C16:1) [cytosol] -> ADP [cytosol] + H+ [cytosol] + Phosphate [cytosol] + Phosphatidylglycerophosphate (dihexadec-9-enoyl, n-C16:1) [periplasm]. Phosphatidylglycerophosphate transport via ABC system (n-C16:1, periplasm), encoded by WP_077845408.1 or WP_077848639.1 or WP_077848956.1.
- ATP [cytosol] + H2O [cytosol] + Phosphatidylglycerophosphate (dioctadecanoyl, n-C18:0) [cytosol] -> ADP [cytosol] + H+ [cytosol] + Phosphate [cytosol] + Phosphatidylglycerophosphate (dioctadecanoyl, n-C18:0) [periplasm]. Phosphatidylglycerophosphate transport via ABC system (n-C18:0, periplasm), encoded by WP_077845408.1 or WP_077848639.1 or WP_077848956.1.
- ATP [cytosol] + H2O [cytosol] + Phosphatidylglycerophosphate (dioctadec-11-enoyl, n-C18:1) [cytosol] -> ADP [cytosol] + H+ [cytosol] + Phosphate [cytosol] + Phosphatidylglycerophosphate (dioctadec-11-enoyl, n-C18:1) [periplasm]. Phosphatidylglycerophosphate transport via ABC system (n-C18:1, periplasm), encoded by WP_077845408.1 or WP_077848639.1 or WP_077848956.1.
- H2O [cytosol] + Diphosphate [cytosol] -> 2 Phosphate [cytosol] + H+ [periplasm]. Inorganic diphosphatase (one proton translocation) (periplasm) (EC 3.6.1.1), encoded by WP_077850171.1.
- H+ [periplasm] + Propionate (n-C3:0) [periplasm] -> H+ [cytosol] + Propionate (n-C3:0) [cytosol]. H+/Propionate symporter (periplasm), no gene assigned.
- H+ [periplasm] + L-Proline [periplasm] <-> H+ [cytosol] + L-Proline [cytosol]. L-proline reversible transport via proton symport (periplasm), encoded by WP_077849553.1.
- ATP [cytosol] + H2O [cytosol] + Salmochelin-S4 [cytosol] -> ADP [cytosol] + H+ [cytosol] + Phosphate [cytosol] + Salmochelin-S4 [periplasm]. Salmochelin S4 transport via ABC system periplasm, encoded by WP_077847976.1.
- Phosphoenolpyruvate [cytosol] + Salicin [periplasm] -> Pyruvate [cytosol] + Salicin 6-phosphate [cytosol]. Salicin transport via PEPPyr  periplasm, encoded by WP_077845377.1 and WP_077847528.1 and WP_077849357.1.
- ATP [cytosol] + H2O [cytosol] + Sulfite [periplasm] -> ADP [cytosol] + H+ [cytosol] + Phosphate [cytosol] + Sulfite [cytosol]. Sulfite transport via ABC system (periplasm), encoded by WP_077846507.1 and WP_077846508.1 and WP_077846509.1 and WP_077846510.1.
- Phosphoenolpyruvate [cytosol] + Sucrose [periplasm] -> Pyruvate [cytosol] + Sucrose 6-phosphate [cytosol]. Sucrose transport via PEP:Pyr  (periplasm), encoded by WP_077848308.1.
- Phosphoenolpyruvate [cytosol] + Trehalose [periplasm] -> Pyruvate [cytosol] + Alpha,alpha'-Trehalose 6-phosphate [cytosol]. Trehalose transport via PEP:Pyr PTS (periplasm) (EC 2.7.1.69), encoded by WP_077847961.1 and WP_077848202.1 and WP_077849698.1.
- H+ [periplasm] + L-Tyrosine [periplasm] <-> H+ [cytosol] + L-Tyrosine [cytosol]. L-tyrosine reversible transport via proton symport (periplasm), encoded by WP_077849553.1.
- H+ [periplasm] + 4-Hydroxybenzoate [periplasm] <-> 4-Hydroxybenzoate [cytosol] + H+ [cytosol]. UHBZ1t LPAREN pp RPAREN, encoded by WP_077845863.1.
- H+ [periplasm] + Uracil [periplasm] -> H+ [cytosol] + Uracil [cytosol]. Uracil transport in via proton symport (periplasm), encoded by WP_077847755.1.
- ATP [cytosol] + H2O [cytosol] + L-Cysteine [periplasm] -> ADP [cytosol] + L-Cysteine [cytosol] + H+ [cytosol] + Phosphate [cytosol]. L-cysteine uptake via ABC system (periplasm) (EC 3.6.3.21), encoded by WP_077846744.1 and WP_077846836.1 and WP_077848948.1.
- L-Cysteine [cytosol] -> L-Cysteine [periplasm]. L-cysteine export via facilitated transport, encoded by WP_077845866.1 or WP_077850067.1.
- ATP [cytosol] + Reduced glutathione [cytosol] + H2O [cytosol] -> ADP [cytosol] + H+ [cytosol] + Phosphate [cytosol] + Reduced glutathione [periplasm]. Glutathione export via ABC system (cytoplasm to periplasm), encoded by WP_077846281.1.
- ATP [cytosol] + H2O [cytosol] + Reduced glutathione [periplasm] -> ADP [cytosol] + Reduced glutathione [cytosol] + H+ [cytosol] + Phosphate [cytosol]. Reduced glutathione via ABC system (periplasm), no gene assigned.
- H+ [cytosol] + Indole [cytosol] -> H+ [periplasm] + Indole [periplasm]. Indole transport via proton symport, irreversible (periplasm), encoded by WP_077845586.1.
- H+ [periplasm] + Indole [periplasm] <-> H+ [cytosol] + Indole [cytosol]. Indole transport via proton symport, reversible (periplasm), no gene assigned.